A KEGG organism pathway
Organism: Glycocaulis abyssi (Prokaryotes > Bacteria > Alphaproteobacteria > Glycocaulis)
The steps and any description are KEGG's general ones. This genome's genes are matched to them by orthology.
Only part of this genome's gene assignments is listed here.

Reactions:
4-Hydroxybenzoate + all-trans-Polyprenyl diphosphate => 4-Hydroxy-3-polyprenylbenzoate. all-trans-Polyprenyl diphosphate + 4-Hydroxybenzoate <=> 4-Hydroxy-3-polyprenylbenzoate + Diphosphate (R05000, EC 2.5.1.39). Catalysed by 4-hydroxybenzoate polyprenyltransferase: ubiA (AB6B38_01670).
2-Polyprenyl-6-hydroxyphenol => 2-Polyprenyl-6-methoxyphenol. 2-Polyprenyl-6-hydroxyphenol + S-Adenosyl-L-methionine <=> 2-Polyprenyl-6-methoxyphenol + S-Adenosyl-L-homocysteine (R08769, EC 2.1.1.222). Catalysed by 2-polyprenyl-6-hydroxyphenyl methylase / 3-demethylubiquinone-9 3-methyltransferase: ubiG (AB6B38_08715).
3-Demethylubiquinol => Ubiquinol. S-Adenosyl-L-methionine + 3-Demethylubiquinol <=> S-Adenosyl-L-homocysteine + Ubiquinol (R12657, EC 2.1.1.64). Catalysed by 2-polyprenyl-6-hydroxyphenyl methylase / 3-demethylubiquinone-9 3-methyltransferase: ubiG.

Name of this pathway: Ubiquinone and other terpenoid-quinone biosynthesis - Glycocaulis abyssi
KEGG pathway gaby00130
Class: Metabolism > Metabolism of cofactors and vitamins
